Organism: Anatilimnocola aggregata. Proteins placed by automatic annotation (unreviewed entries).

Sub-pathway: L-leucine from 3-methyl-2-oxobutanoate
Step 1 of 4: 2-isopropylmalate synthase (EC 2.3.3.13). Genes: leuA_1 (ETAA8_15000, A0A517Y8F4)
  3-methyl-2-oxobutanoate + acetyl-CoA + H2O = (2S)-2-isopropylmalate + CoA + H(+) [RHEA:21524]
Step 2 of 4: 3-isopropylmalate dehydratase (EC 4.2.1.33). Genes: leuD1 (ETAA8_51920, A0A517YIL3), leuC (ETAA8_51930, A0A517YIN4)
  (2R,3S)-3-isopropylmalate = (2S)-2-isopropylmalate [RHEA:32287]
Step 4 of 4: branched-chain-amino-acid transaminase (EC 2.6.1.42). Genes: ilvE (ETAA8_30110, A0A517YCF6)
  L-valine + 2-oxoglutarate = 3-methyl-2-oxobutanoate + L-glutamate [RHEA:24813]
  L-leucine + 2-oxoglutarate = 4-methyl-2-oxopentanoate + L-glutamate [RHEA:18321]
  L-isoleucine + 2-oxoglutarate = (S)-3-methyl-2-oxopentanoate + L-glutamate [RHEA:24801]

Pathway: L-leucine biosynthesis (amino-acid biosynthesis) in Anatilimnocola aggregata.
